A KEGG organism pathway
Organism: Dichelobacter nodosus (Prokaryotes > Bacteria > other Gammaproteobacteria > Dichelobacter)
Derived from the reference map by orthology, which does not show that the pathway is active here.

Reactions
Carbamoyl phosphate => Carbamate. ATP + Carbamate <=> ADP + Carbamoyl phosphate (R01395, EC 2.7.2.2). Catalysed by carbamate kinase: arcC (DNO_1073).
CO2 => HCO3-. HCO3- + H+ <=> CO2 + H2O (R10092, EC 4.2.1.1). Catalysed by carbonic anhydrase: DNO_1085.
2-Nitropropane => Nitrite. Ethylnitronate + Oxygen + Reduced FMN <=> Acetaldehyde + Nitrite + FMN + H2O (R00025, EC 1.13.12.16). Catalysed by nitronate monooxygenase: DNO_0239.

This pathway is Nitrogen metabolism - Dichelobacter nodosus.
KEGG pathway dno00910
Class: Metabolism > Energy metabolism
